Amino acids and related molecules in Luteimonas huabeiensis HB2
Subsystem of EMBL GEMs Luteimonas huabeiensis HB2, a genome-scale metabolic model of Luteimonas huabeiensis HB2. It holds 6 reactions and 4 genes.
The model file names no subsystems; reactions are grouped by the subsystem or pathway that their identifiers have in BiGG, VMH, KEGG or MetaCyc, so a group may be only a fragment of its pathway.

1. Arginase, EC 3.5.3.1
   L-Arginine + H2O → Urea + L Ornithine  (cytosol)
   Genes: WP_024891580.1

2. Ornithine carbamoyltransferase, EC 2.1.3.3
   Carbamoyl phosphate + L Ornithine ⇌ L-Citrulline + H+ + Phosphate  (cytosol)
   Genes: WP_024890636.1

3. Dihydroxy acid dehydratase  2 3 dihydroxy 3 methylpentanoate
   (R)-2,3-Dihydroxy-3-methylpentanoate → H2O + R 2 Oxo 3 methylpentanoate  (cytosol)

4. Isoleucine dehydrogenase, EC 1.4.1.20, 1.4.1.9
   H2O + L-Isoleucine + NAD+ ⇌ H+ + NADH + Ammonium + R 2 Oxo 3 methylpentanoate  (cytosol)
   Genes: WP_024890447.1

5. Imidazolonepropionase, EC 3.5.2, 3.5.2.7
   H2O + 4-Imidazolone-5-propanoate → N-Formimidoyl-L-glutamate  (cytosol)
   Genes: WP_024889405.1

6. Methylmalonate semialdehyde dehydrogenase  acylating
   CoA + NAD+ + S Methylmalonate semialdehyde → CO2 + NADH + Propanoyl-CoA  (cytosol)